A KEGG organism pathway
Organism: Sporothrix schenckii (Eukaryotes > Fungi > Ascomycetes > Sordariomycetes)
Derived from the reference map by orthology, which does not show that the pathway is active here.

[Reaction sequence 1]
(1) UMP <=> UDP. ATP + UMP <=> ADP + UDP (R00158, EC 2.7.4.14). Catalysed by UMP-CMP kinase: SPSK_06620.
(2) UDP <=> UTP. ATP + UDP <=> ADP + UTP (R00156, EC 2.7.4.6). Catalysed by nucleoside-diphosphate kinase: SPSK_09346.
(3) UTP => CTP. ATP + UTP + Ammonia <=> ADP + Orthophosphate + CTP (R00571, EC 6.3.4.2). Catalysed by CTP synthase: SPSK_08922. Alternatively: ATP + UTP + L-Glutamine + H2O <=> ADP + Orthophosphate + CTP + L-Glutamate (R00573, EC 6.3.4.2). Catalysed by CTP synthase: SPSK_08922.
(4) CTP <=> CDP. ATP + CDP <=> ADP + CTP (R00570, EC 2.7.4.6). Catalysed by nucleoside-diphosphate kinase: SPSK_09346.

[Reaction sequence 2]
(1) ADP => dADP. dADP + Thioredoxin disulfide + H2O <=> Thioredoxin + ADP (R02017, EC 1.17.4.1). Catalysed by ribonucleoside-diphosphate reductase subunit M1: SPSK_03956; ribonucleoside-diphosphate reductase subunit M2: SPSK_02467.
(2) dADP => dATP. ATP + dADP <=> ADP + dATP (R01137, EC 2.7.4.6). Catalysed by nucleoside-diphosphate kinase: SPSK_09346.
(3) New starting compound: GDP => dGDP. dGDP + Thioredoxin disulfide + H2O <=> GDP + Thioredoxin (R02019, EC 1.17.4.1). Catalysed by ribonucleoside-diphosphate reductase subunit M1: SPSK_03956; ribonucleoside-diphosphate reductase subunit M2: SPSK_02467.
(4) dGDP => dGTP. ATP + dGDP <=> ADP + dGTP (R01857, EC 2.7.4.6). Catalysed by nucleoside-diphosphate kinase: SPSK_09346.
(5) New starting compound: CDP => dCDP. dCDP + Thioredoxin disulfide + H2O <=> Thioredoxin + CDP (R02024, EC 1.17.4.1). Catalysed by ribonucleoside-diphosphate reductase subunit M1: SPSK_03956; ribonucleoside-diphosphate reductase subunit M2: SPSK_02467.
(6) dCDP <=> dCTP. ATP + dCDP <=> ADP + dCTP (R02326, EC 2.7.4.6). Catalysed by nucleoside-diphosphate kinase: SPSK_09346.
(7) New starting compound: UDP => dUDP. dUDP + Thioredoxin disulfide + H2O <=> Thioredoxin + UDP (R02018, EC 1.17.4.1). Catalysed by ribonucleoside-diphosphate reductase subunit M1: SPSK_03956; ribonucleoside-diphosphate reductase subunit M2: SPSK_02467.
(8) dUDP <=> dUTP. ATP + dUDP <=> ADP + dUTP (R02331, EC 2.7.4.6). Catalysed by nucleoside-diphosphate kinase: SPSK_09346.

[Reaction sequence 3]
(1) L-Glutamine => Carbamoyl phosphate. 2 ATP + L-Glutamine + HCO3- + H2O <=> 2 ADP + Orthophosphate + L-Glutamate + Carbamoyl phosphate (R00575, EC 6.3.5.5). Catalysed by carbamoyl-phosphate synthase large subunit: SPSK_05845; carbamoyl-phosphate synthase small subunit: SPSK_01077; carbamoyl-phosphate synthase / aspartate carbamoyltransferase: SPSK_00652.
(2) Carbamoyl phosphate => N-Carbamoyl-L-aspartate. Carbamoyl phosphate + L-Aspartate <=> Orthophosphate + N-Carbamoyl-L-aspartate (R01397, EC 2.1.3.2). Catalysed by carbamoyl-phosphate synthase / aspartate carbamoyltransferase: SPSK_00652.
(3) N-Carbamoyl-L-aspartate <=> (S)-Dihydroorotate. (S)-Dihydroorotate + H2O <=> N-Carbamoyl-L-aspartate (R01993, EC 3.5.2.3). Catalysed by dihydroorotase: SPSK_01712.
(4) (S)-Dihydroorotate <=> Orotate. (S)-Dihydroorotate + Fumarate <=> Orotate + Succinate (R01867, EC 1.3.98.1). Catalysed by dihydroorotate dehydrogenase (fumarate): SPSK_01211. Alternatively: (S)-Dihydroorotate + Quinone <=> Orotate + Hydroquinone (R01868, EC 1.3.5.2). Catalysed by dihydroorotate dehydrogenase: SPSK_08999.
(5) Orotate + 5-Phospho-alpha-D-ribose 1-diphosphate <=> Orotidine 5'-phosphate. Orotidine 5'-phosphate + Diphosphate <=> Orotate + 5-Phospho-alpha-D-ribose 1-diphosphate (R01870, EC 2.4.2.10). Catalysed by orotate phosphoribosyltransferase: SPSK_00591; uridine monophosphate synthetase: SPSK_09252.
(6) Orotidine 5'-phosphate => UMP. Orotidine 5'-phosphate <=> UMP + CO2 (R00965, EC 4.1.1.23). Catalysed by uridine monophosphate synthetase: SPSK_09252.

[Reaction sequence 4 (genes listed for only part of it)]
(1) UDP => dUDP. Reaction R02018 (SPSK_03956, SPSK_02467), as in step 7 of reaction sequence 2.
(2) dUDP <=> dUTP. Reaction R02331 (SPSK_09346), as in step 8 of reaction sequence 2.
(3) dUTP => dUMP. dUTP + H2O <=> dUMP + Diphosphate (R02100, EC 3.6.1.23). Catalysed by dUTP diphosphatase: SPSK_09806.
(4) dUMP => dTMP. Reaction R02101 or R06613. No gene is listed for this step.
(5) dTMP => dTDP. ATP + dTMP <=> ADP + dTDP (R02094, EC 2.7.4.9). Catalysed by dTMP kinase: SPSK_07886.
(6) dTDP <=> dTTP. ATP + dTDP <=> ADP + dTTP (R02093, EC 2.7.4.6). Catalysed by nucleoside-diphosphate kinase: SPSK_09346.

[Further reactions]
- 5,6-Dihydrouracil <=> 3-Ureidopropionate. 5,6-Dihydrouracil + H2O <=> 3-Ureidopropionate (R02269, EC 3.5.2.2). Catalysed by dihydropyrimidinase: SPSK_01682, SPSK_01691, SPSK_07448.
- (R)-5,6-Dihydrothymine <=> (R)-3-Ureidoisobutyrate. (R)-5,6-Dihydrothymine + H2O <=> (R)-3-Ureidoisobutyrate (R03055, EC 3.5.2.2). Catalysed by dihydropyrimidinase: SPSK_01682, SPSK_01691, SPSK_07448.
- 3-Oxopropanoate => 3-Hydroxypropanoate. 3-Hydroxypropanoate + NADP+ <=> 3-Oxopropanoate + NADPH + H+ (R09289, EC 1.1.1.-). Catalysed by 3-hydroxy acid dehydrogenase / malonic semialdehyde reductase: SPSK_01771, SPSK_06521.
- Uracil => UMP. UMP + Diphosphate <=> Uracil + 5-Phospho-alpha-D-ribose 1-diphosphate (R00966, EC 2.4.2.9). Catalysed by uracil phosphoribosyltransferase: SPSK_05433, SPSK_06574.
- UMP => Uridine. UMP + H2O <=> Uridine + Orthophosphate (R00963, EC 3.1.3.5). Catalysed by 5'/3'-nucleotidase: SPSK_07579.
- Uridine => UMP. ATP + Uridine <=> ADP + UMP (R00964, EC 2.7.1.48). Catalysed by uridine kinase: SPSK_07266.
- Uracil <=> Pseudouridine 5'-phosphate. Uracil + D-Ribose 5-phosphate <=> Pseudouridine 5'-phosphate + H2O (R01055, EC 4.2.1.70). Catalysed by pseudouridylate synthase / pseudouridine kinase: SPSK_05955.
- Uridine => UMP. UTP + Uridine <=> UDP + UMP (R00967). Catalysed by uridine kinase: SPSK_07266.
- Uridine => UMP. GTP + Uridine <=> GDP + UMP (R00968, EC 2.7.1.48). Catalysed by uridine kinase: SPSK_07266.
- Uridine => UMP. ITP + Uridine <=> IDP + UMP (R00970). Catalysed by uridine kinase: SPSK_07266.
- Uridine => Uracil. Uridine + H2O <=> Uracil + D-Ribose (R01080, EC 3.2.2.3). Catalysed by uridine nucleosidase: SPSK_02529.
- Uridine => UMP. dGTP + Uridine <=> dGDP + UMP (R01880). Catalysed by uridine kinase: SPSK_07266.
- Uridine => UMP. dTTP + Uridine <=> dTDP + UMP (R02097). Catalysed by uridine kinase: SPSK_07266.
- Uridine => UMP. dCTP + Uridine <=> dCDP + UMP (R02327). Catalysed by uridine kinase: SPSK_07266.
- Uridine => UMP. dUTP + Uridine <=> dUDP + UMP (R02332). Catalysed by uridine kinase: SPSK_07266.
- UDP => UMP. UDP + H2O <=> UMP + Orthophosphate (R00155, EC 3.6.1.5). Catalysed by Golgi apyrase: SPSK_07107.
- dUMP => dUDP. ATP + dUMP <=> ADP + dUDP (R02098, EC 2.7.4.9). Catalysed by dTMP kinase: SPSK_07886.
- dUMP => Deoxyuridine. dUMP + H2O <=> Deoxyuridine + Orthophosphate (R02102, EC 3.1.3.5, 3.1.3.89). Catalysed by 5'/3'-nucleotidase: SPSK_07579; 5'-deoxynucleotidase: SPSK_05481, SPSK_03504.
- dTMP => Thymidine. dTMP + H2O <=> Thymidine + Orthophosphate (R01569, EC 3.1.3.5, 3.1.3.89). Catalysed by 5'/3'-nucleotidase: SPSK_07579; 5'-deoxynucleotidase: SPSK_05481, SPSK_03504.
- dTDP => dTMP. dTDP + H2O <=> dTMP + Orthophosphate (R02092, EC 3.6.1.5). Catalysed by Golgi apyrase: SPSK_07107.
- dTTP => dTDP. dTTP + H2O <=> dTDP + Orthophosphate (R02095, EC 3.6.1.5). Catalysed by Golgi apyrase: SPSK_07107.
- dTTP => dTMP. dTTP + H2O <=> dTMP + Diphosphate (R11323, EC 3.6.1.-). Catalysed by nucleoside triphosphate pyrophosphatase: SPSK_00862.
- UTP => UDP. UTP + H2O <=> UDP + Orthophosphate (R00159, EC 3.6.1.5). Catalysed by Golgi apyrase: SPSK_07107.
- UTP => UMP. UTP + H2O <=> UMP + Diphosphate (R00662, EC 3.6.1.-). Catalysed by nucleoside triphosphate pyrophosphatase: SPSK_00862.
- CTP => CMP. CTP + H2O <=> CMP + Diphosphate (R00515, EC 3.6.1.-). Catalysed by nucleoside triphosphate pyrophosphatase: SPSK_00862.
- Cytosine => Uracil. Cytosine + H2O <=> Uracil + Ammonia (R00974, EC 3.5.4.1). Catalysed by cytosine/creatinine deaminase: SPSK_09765.
- Cytidine => CMP. ATP + Cytidine <=> ADP + CMP (R00513, EC 2.7.1.48). Catalysed by uridine kinase: SPSK_07266.
- CMP => Cytidine. CMP + H2O <=> Cytidine + Orthophosphate (R00511, EC 3.1.3.5). Catalysed by 5'/3'-nucleotidase: SPSK_07579.
- Cytidine => CMP. UTP + Cytidine <=> UDP + CMP (R00516). Catalysed by uridine kinase: SPSK_07266.
- CMP <=> CDP. ATP + CMP <=> ADP + CDP (R00512, EC 2.7.4.14). Catalysed by UMP-CMP kinase: SPSK_06620.
- CDP => CMP. CDP + H2O <=> CMP + Orthophosphate (R00514, EC 3.6.1.5). Catalysed by Golgi apyrase: SPSK_07107.
- dCMP => dUMP. dCMP + H2O <=> dUMP + Ammonia (R01663, EC 3.5.4.12). Catalysed by dCMP deaminase: SPSK_09373.
- dCMP => Deoxycytidine. dCMP + H2O <=> Deoxycytidine + Orthophosphate (R01664, EC 3.1.3.5, 3.1.3.89). Catalysed by 5'/3'-nucleotidase: SPSK_07579; 5'-deoxynucleotidase: SPSK_05481, SPSK_03504.
- dCMP <=> dCDP. ATP + dCMP <=> ADP + dCDP (R01665, EC 2.7.4.14). Catalysed by UMP-CMP kinase: SPSK_06620.
- 2'-Deoxy-5-hydroxymethylcytidine-5'-diphosphate => 2'-Deoxy-5-hydroxymethylcytidine-5'-triphosphate. 2'-Deoxy-5-hydroxymethylcytidine-5'-diphosphate + ATP <=> 2'-Deoxy-5-hydroxymethylcytidine-5'-triphosphate + ADP (R00139, EC 2.7.4.6). Catalysed by nucleoside-diphosphate kinase: SPSK_09346.
- Deoxycytidine => Deoxyuridine. Deoxycytidine + H2O <=> Deoxyuridine + Ammonia (R02485, EC 3.5.4.5). Catalysed by cytidine deaminase: SPSK_05571.
- Cytidine => CMP. GTP + Cytidine <=> GDP + CMP (R00517, EC 2.7.1.48). Catalysed by uridine kinase: SPSK_07266.
- Cytidine => CMP. dATP + Cytidine <=> dADP + CMP (R01548). Catalysed by uridine kinase: SPSK_07266.
- Cytidine => Uridine. Cytidine + H2O <=> Uridine + Ammonia (R01878, EC 3.5.4.5). Catalysed by cytidine deaminase: SPSK_05571.
- Cytidine => CMP. dGTP + Cytidine <=> dGDP + CMP (R02091). Catalysed by uridine kinase: SPSK_07266.
- Cytidine => CMP. dCTP + Cytidine <=> dCDP + CMP (R02371). Catalysed by uridine kinase: SPSK_07266.
- Cytidine => CMP. dUTP + Cytidine <=> dUDP + CMP (R02372). Catalysed by uridine kinase: SPSK_07266.
- CTP => CDP. CTP + H2O <=> CDP + Orthophosphate (R00569, EC 3.6.1.5). Catalysed by Golgi apyrase: SPSK_07107.
- 5-Methylcytosine => Thymine. 5-Methylcytosine + H2O <=> Thymine + Ammonia (R01411, EC 3.5.4.1). Catalysed by cytosine/creatinine deaminase: SPSK_09765.
- Pseudouridine => Pseudouridine 5'-phosphate. ATP + Pseudouridine <=> ADP + Pseudouridine 5'-phosphate (R03315, EC 2.7.1.83). Catalysed by pseudouridylate synthase / pseudouridine kinase: SPSK_05955.
- 3'-UMP => Uridine. 3'-UMP + H2O <=> Uridine + Orthophosphate (R01877, EC 3.1.3.6). Catalysed by 5'/3'-nucleotidase: SPSK_07579.
- 3'-CMP => Cytidine. 3'-CMP + H2O <=> Cytidine + Orthophosphate (R02370, EC 3.1.3.6). Catalysed by 5'/3'-nucleotidase: SPSK_07579.

Name of this pathway: Pyrimidine metabolism - Sporothrix schenckii
KEGG pathway ssck00240
Class: Metabolism > Nucleotide metabolism

[Modules complete in this genome]
- Pyrimidine ribonucleotide biosynthesis, UMP => UDP/UTP,CDP/CTP (M00052)
- Deoxyribonucleotide biosynthesis, ADP/GDP/CDP/UDP => dATP/dGTP/dCTP/dUTP (M00053)
